Organism: Actinidia chinensis
Source: MapMan bin assignment (PLAZA 5.0)

CHD1-type factor (2):
Actinidia16360, Actinidia06945

CHD3-type factor (2):
Actinidia22418, Actinidia33653

MapMan bin: Chromatin organisation > nucleosome remodeling > CHD chromatin remodeling activities
Identifier: 12.4.7
Parent bin: Chromatin organisation > nucleosome remodeling
Child terms with annotated genes: Chromatin organisation > nucleosome remodeling > CHD chromatin remodeling activities > CHD1-type chromatin remodeling factor (CHR5) (2); Chromatin organisation > nucleosome remodeling > CHD chromatin remodeling activities > CHD3-type chromatin remodeling factor (PKL/PKR) (2)
